Proteasomal Pup-dependent pathway in Dermatophilus congolensis

Class: Protein degradation. Proteins placed by automatic annotation (unreviewed entries).

Other members. Genes: pup (SAMEA4475696_01706, A0A239VL30)
